# Bacterial secretion system - Hydrogenophaga taeniospiralis
KEGG pathway htn03070
Organism: Hydrogenophaga taeniospiralis (Prokaryotes > Bacteria > Betaproteobacteria > Hydrogenophaga)
The steps and any description are KEGG's general ones. This genome's genes are matched to them by orthology.
Class: Environmental Information Processing > Membrane transport

Genes
  KI616_08370: TolC family outer membrane protein [K12340]
  gspD (KI616_06100): type II secretion system secretin GspD [K02453]
  KI616_06145: general secretion pathway protein C [K02452]
  gspF (KI616_06075): type II secretion system inner membrane protein GspF [K02455]
  gspG (KI616_06140): type II secretion system major pseudopilin GspG [K02456]
  KI616_06135: type II secretion system protein GspH [K02457]
  gspI (KI616_06130): type II secretion system minor pseudopilin GspI [K02458]
  KI616_06125: prepilin-type N-terminal cleavage/methylation domain-containing protein [K02459]
  gspK (KI616_06120): type II secretion system minor pseudopilin GspK [K02460]
  KI616_06115: general secretion pathway protein GspL [K02461]
  KI616_06110: type II secretion system protein M [K02462]
  gspE (KI616_06095): type II secretion system ATPase GspE [K02454; EC 7.4.2.8]
  KI616_22435: type II/IV secretion system protein [K02454; EC 7.4.2.8]
  secD (KI616_25970): protein translocase subunit SecD [K03072]
  secF (KI616_25965): protein translocase subunit SecF [K03074]
  secE (KI616_24285): preprotein translocase subunit SecE [K03073]
  secG (KI616_18845): preprotein translocase subunit SecG [K03075]
  secY (KI616_03275): preprotein translocase subunit SecY [K03076]
  yajC (KI616_25975): preprotein translocase subunit YajC [K03210]
  yidC (KI616_26830): membrane protein insertase YidC [K03217]
  secA (KI616_06565): preprotein translocase subunit SecA [K03070; EC 7.4.2.8]
  ftsY (KI616_07410): signal recognition particle-docking protein FtsY [K03110]
  secB (KI616_06935): protein-export chaperone SecB [K03071]
  ffh (KI616_04520): signal recognition particle protein [K03106; EC 3.6.5.4]
  tatA (KI616_06485): Sec-independent protein translocase subunit TatA [K03116]
  tatB (KI616_06490): Sec-independent protein translocase protein TatB [K03117]
  tatC (KI616_06495): twin-arginine translocase subunit TatC [K03118]
  KI616_12130: lytic transglycosylase domain-containing protein [K03194]
  KI616_12120: VirB3 family type IV secretion system protein [K03198]
  virB5 (KI616_12100): P-type DNA transfer protein VirB5 [K03200]
  KI616_12090: TrbG/VirB9 family P-type conjugative transfer protein [K03204]
  KI616_12105: type IV secretion system protein [K03201]
  KI616_12095: type IV secretion system protein [K03203]
  virB10 (KI616_12085): type IV secretion system protein VirB10 [K03195]
  KI616_12115: VirB4 family type IV secretion/conjugal transfer ATPase [K03199; EC 7.4.2.8]
  virB11 (KI616_12080): P-type DNA transfer ATPase VirB11 [K03196; EC 7.4.2.8]
  KI616_12075: type IV secretory system conjugative DNA transfer family protein [K03205; EC 7.4.2.8]
  KI616_13085: conjugal transfer protein TraG
